Bacteroides thetaiotaomicron BFG-130
====================================

Carbohydrate-active enzymes of this genome, by CAZy family (locus or protein name [GenBank protein]).
Taxonomy ID: 818
Lineage: cellular organisms; Bacteria; Pseudomonadati; FCB group; Bacteroidota/Chlorobiota group; Bacteroidota; Bacteroidia; Bacteroidales; Bacteroidaceae; Bacteroides
Glycoside Hydrolases (GH) in 269 proteins; GlycosylTransferases (GT) in 101 proteins; Polysaccharide Lyases (PL) in 22 proteins; Carbohydrate Esterases (CE) in 23 proteins; Carbohydrate-Binding Modules (CBM) in 46 proteins

GH2
  NXV61_17690 [UVR89866.1]
  NXV61_11415 [UVR93533.1]
  NXV61_15865 [UVR89538.1]
  NXV61_10995 [UVR93456.1]
  NXV61_17695 [UVR89867.1]
  NXV61_19375 [UVR90170.1]
  NXV61_04475 [UVR92290.1]
  NXV61_10965 [UVR93452.1]
  NXV61_25165 [UVR93891.1]
  NXV61_13735 [UVR89169.1]
  NXV61_05250 [UVR92430.1]
  NXV61_17735 [UVR89875.1]
  NXV61_10080 [UVR93292.1]
  NXV61_00230 [UVR93903.1]
  NXV61_06115 [UVR92585.1]
  NXV61_15850 [UVR89535.1]
  NXV61_25205 [UVR91208.1]
  NXV61_11125 [UVR93479.1]
  NXV61_10470 [UVR93364.1]
  NXV61_06355 [UVR92627.1]
  NXV61_23605 [UVR90927.1]
  NXV61_02800 [UVR91987.1]
  NXV61_13570 [UVR89139.1]
GH2+CBM32
  NXV61_10590 [UVR93386.1]
  NXV61_04110 [UVR92223.1]
  NXV61_01560 [UVR91765.1]
GH3
  NXV61_07545 (BglX) [UVR92832.1]
  NXV61_25690 (BglX) [UVR91291.1]
  NXV61_06230 [UVR92606.1]
  NXV61_25215 [UVR91210.1]
  NXV61_01595 [UVR91772.1]
  NXV61_13895 [UVR93819.1]
  NXV61_04105 [UVR92222.1]
  NXV61_25225 [UVR91212.1]
  NXV61_01740 (BglX) [UVR91798.1]
  NXV61_06160 [UVR92594.1]
  NXV61_05475 [UVR92472.1]
GH13
  NXV61_19285 [UVR90157.1]
  NXV61_24575 (PulA) [UVR91095.1]
  NXV61_19295 [UVR90159.1]
  NXV61_13770 [UVR89176.1]
  NXV61_08340 [UVR92983.1]
  NXV61_13765 (PulA) [UVR89175.1]
GH13+CBM58+GH13
  NXV61_08310 [UVR92977.1]
GH16
  NXV61_03560 [UVR92120.1]
  NXV61_01955 [UVR91837.1]
  NXV61_01735 [UVR91797.1]
GH16+GH43
  NXV61_08240 [UVR92963.1]
GH18
  NXV61_17445 [UVR89823.1]
  NXV61_17465 [UVR89827.1]
  NXV61_10295 [UVR93332.1]
  NXV61_13870 [UVR89192.1]
  NXV61_08835 [UVR93075.1]
  NXV61_20990 [UVR90456.1]
  NXV61_12305 [UVR93692.1]
  NXV61_17495 [UVR89832.1]
  NXV61_05015 [UVR92388.1]
  NXV61_20995 [UVR90457.1]
  NXV61_03565 [UVR92121.1]
GH20
  NXV61_15840 [UVR89534.1]
  NXV61_24345 [UVR91059.1]
  NXV61_13720 [UVR89166.1]
  NXV61_11815 [UVR93605.1]
  NXV61_12085 [UVR93653.1]
  NXV61_15860 [UVR89537.1]
  NXV61_24375 [UVR91063.1]
  NXV61_15855 [UVR89536.1]
  NXV61_20735 [UVR90410.1]
  NXV61_17430 [UVR89820.1]
  NXV61_09380 [UVR93174.1]
  NXV61_07685 [UVR92858.1]
GH23
  NXV61_12665 [UVR88972.1]
GH23+CBM50
  NXV61_10355 [UVR93343.1]
GH24
  NXV61_02205 [UVR91880.1]
GH26
  NXV61_10040 [UVR93286.1]
GH27
  NXV61_05090 [UVR92401.1]
GH27+CBM35
  NXV61_11005 [UVR93457.1]
  NXV61_02705 [UVR91973.1]
GH28
  NXV61_10945 [UVR93449.1]
  NXV61_17575 [UVR89846.1]
  NXV61_11155 [UVR93485.1]
  NXV61_00800 [UVR91636.1]
  NXV61_10975 [UVR93801.1]
  NXV61_10855 [UVR93433.1]
  NXV61_10985 [UVR93802.1]
  NXV61_00880 [UVR91651.1]
GH29
  NXV61_13890 [UVR89196.1]
  NXV61_08145 [UVR92945.1]
  NXV61_09055 [UVR93116.1]
  NXV61_00235 [UVR91534.1]
  NXV61_25515 [UVR91265.1]
  NXV61_24365 [UVR93884.1]
GH29+CBMnc
  NXV61_09810 [UVR93796.1]
GH30
  NXV61_04895 [UVR92365.1]
  NXV61_04975 [UVR92380.1]
  NXV61_06220 [UVR92604.1]
  NXV61_14315 [UVR89263.1]
GH31
  NXV61_04825 [UVR92352.1]
  NXV61_00740 [UVR91624.1]
  NXV61_05220 [UVR92425.1]
  NXV61_21550 [UVR90556.1]
  NXV61_05215 [UVR92424.1]
  NXV61_15290 [UVR89438.1]
  NXV61_08110 [UVR92938.1]
  NXV61_06145 [UVR92591.1]
GH31+CBM32
  NXV61_05520 [UVR92480.1]
GH32
  NXV61_25125 [UVR93890.1]
  NXV61_25150 [UVR91199.1]
  NXV61_05200 [UVR92421.1]
  NXV61_25120 [UVR91194.1]
GH35
  NXV61_11020 [UVR93460.1]
GH35+CBM32
  NXV61_08090 [UVR92934.1]
  NXV61_15055 [UVR89395.1]
GH36
  NXV61_05425 [UVR92462.1]
  NXV61_04805 [UVR92348.1]
  NXV61_04090 [UVR92219.1]
  NXV61_05435 [UVR92464.1]
  NXV61_09050 [UVR93115.1]
GH38+CBM32
  NXV61_08945 [UVR93095.1]
GH43
  NXV61_04660 [UVR92323.1]
  NXV61_15365 [UVR89452.1]
  NXV61_15410 [UVR89461.1]
  NXV61_04340 [UVR92265.1]
  NXV61_14910 [UVR89369.1]
  NXV61_05320 [UVR92443.1]
  NXV61_14905 [UVR89368.1]
  NXV61_08190 [UVR92953.1]
  NXV61_08095 [UVR92935.1]
  NXV61_07240 [UVR92777.1]
  NXV61_04325 [UVR92263.1]
  NXV61_05260 [UVR92432.1]
  NXV61_25695 (fragment) [UVR91292.1]
  NXV61_07010 [UVR92739.1]
  NXV61_08245 [UVR92964.1]
  NXV61_15400 [UVR89459.1]
  NXV61_04850 [UVR92357.1]
  NXV61_17560 [UVR89843.1]
  NXV61_04350 [UVR92267.1]
GH43+CBM32
  NXV61_00750 [UVR91626.1]
GH43+CBM91
  NXV61_04095 [UVR92220.1]
  NXV61_08130 [UVR92942.1]
  NXV61_14365 [UVR89272.1]
  NXV61_11145 [UVR93483.1]
GH43+CBM91+GH43
  NXV61_08100 [UVR92936.1]
GH43+CBMnc
  NXV61_08125 [UVR92941.1]
GH43+GH106
  NXV61_04420 [UVR92279.1]
GH43+GH42
  NXV61_10970 [UVR93453.1]
GH51
  NXV61_15325 [UVR89445.1]
  NXV61_14310 [UVR89262.1]
  NXV61_15405 [UVR89460.1]
  NXV61_08105 [UVR92937.1]
  NXV61_05270 [UVR92434.1]
GH53
  NXV61_13575 [UVR89140.1]
GH66
  NXV61_05225 [UVR92426.1]
GH73
  NXV61_21825 [UVR90602.1]
GH73+CBM50
  NXV61_23570 [UVR90920.1]
GH76
  NXV61_07275 [UVR92781.1]
  NXV61_08990 [UVR93104.1]
  NXV61_07115 [UVR92754.1]
  NXV61_09035 [UVR93113.1]
  NXV61_25765 [UVR91304.1]
  NXV61_07290 [UVR92784.1]
  NXV61_06165 [UVR92595.1]
GH78
  NXV61_17570 [UVR89845.1]
  NXV61_17655 [UVR89859.1]
  NXV61_01825 [UVR91812.1]
  NXV61_01820 [UVR91811.1]
GH78+GH33
  NXV61_17595 [UVR89850.1]
GH84
  NXV61_12090 [UVR93654.1]
GH88
  NXV61_04425 [UVR92280.1]
  NXV61_14370 [UVR89273.1]
  NXV61_13440 [UVR89115.1]
  NXV61_06395 [UVR92635.1]
GH89
  NXV61_15820 [UVR89531.1]
  NXV61_11920 [UVR93622.1]
  NXV61_07650 [UVR92851.1]
GH92
  NXV61_25170 [UVR93892.1]
  NXV61_05420 [UVR92461.1]
  NXV61_00270 [UVR91541.1]
  NXV61_10700 [UVR93404.1]
  NXV61_10695 [UVR93403.1]
  NXV61_07305 [UVR92787.1]
  NXV61_09860 [UVR93258.1]
  NXV61_09000 [UVR93106.1]
  NXV61_09340 [UVR93166.1]
  NXV61_09850 [UVR93256.1]
  NXV61_10315 [UVR93335.1]
  NXV61_10310 [UVR93334.1]
  NXV61_08940 [UVR93094.1]
  NXV61_25735 [UVR91299.1]
  NXV61_17525 [UVR89838.1]
  NXV61_10585 [UVR93385.1]
  NXV61_10330 [UVR93338.1]
  NXV61_07320 [UVR92789.1]
GH95
  NXV61_05445 [UVR92466.1]
  NXV61_25210 [UVR91209.1]
  NXV61_17610 [UVR93847.1]
  NXV61_13725 [UVR89167.1]
GH97
  NXV61_06120 [UVR92586.1]
  NXV61_10185 [UVR93313.1]
  NXV61_08120 [UVR92940.1]
  NXV61_10165 [UVR93309.1]
  NXV61_14245 [UVR89250.1]
  NXV61_08140 (fragment) [UVR92944.1]
  NXV61_08135 (fragment) [UVR92943.1]
  NXV61_00795 [UVR91635.1]
  NXV61_12975 [UVR89028.1]
  NXV61_08335 [UVR92982.1]
  NXV61_05485 [UVR92474.1]
  NXV61_19750 [UVR90233.1]
  NXV61_14360 [UVR89271.1]
GH99
  NXV61_09360 [UVR93170.1]
GH105
  NXV61_08255 [UVR92966.1]
  NXV61_17605 [UVR89852.1]
  NXV61_11100 [UVR93475.1]
  NXV61_11090 [UVR93473.1]
  NXV61_04470 [UVR92289.1]
  NXV61_10775 [UVR93418.1]
GH106
  NXV61_10940 [UVR93448.1]
  NXV61_17720 [UVR89872.1]
GH108
  NXV61_22230 [UVR90674.1]
GH109
  NXV61_11425 [UVR93535.1]
  NXV61_11470 [UVR93544.1]
GH110
  NXV61_11465 [UVR93543.1]
  NXV61_10170 [UVR93310.1]
GH115
  NXV61_04655 [UVR92322.1]
  NXV61_07235 [UVR92776.1]
  NXV61_23600 [UVR90926.1]
GH123
  NXV61_03175 [UVR92054.1]
GH125
  NXV61_08985 [UVR93103.1]
  NXV61_07310 [UVR93783.1]
GH127
  NXV61_08185 [UVR92952.1]
  NXV61_26615 [UVR91467.1]
  NXV61_17645 [UVR89857.1]
GH130
  NXV61_17520 [UVR89837.1]
  NXV61_08980 [UVR93102.1]
  NXV61_04905 [UVR92367.1]
  NXV61_10705 [UVR93405.1]
GH133
  NXV61_11645 [UVR93573.1]
GH137+GH2+CBM57+CBM97
  NXV61_17675 [UVR89863.1]
GH138
  NXV61_17670 [UVR89862.1]
GH139
  NXV61_17730 [UVR89874.1]
GH140
  NXV61_17600 [UVR89851.1]
GH141
  NXV61_15285 [UVR89437.1]
  NXV61_17650 [UVR89858.1]
GH143+GH142
  NXV61_17565 [UVR89844.1]
GH144
  NXV61_07540 [UVR92831.1]
GH146
  NXV61_14325 [UVR89265.1]
  NXV61_04415 [UVR92278.1]
GH147
  NXV61_13595 (fragment) [UVR89144.1]
GH154
  NXV61_08200 [UVR92955.1]
  NXV61_04440 [UVR92283.1]
GH159
  NXV61_04355 [UVR92268.1]
GH163
  NXV61_17510 [UVR89835.1]
GH171
  NXV61_26725 [UVR91488.1]
GH173
  NXV61_10065 [UVR93289.1]
GH182
  NXV61_04345 [UVR92266.1]
GH195+GH43
  NXV61_25230 [UVR91213.1]
GHnc
  NXV61_00805 [UVR91637.1]
  NXV61_25185 [UVR91204.1]
GT1
  NXV61_14760 [UVR89343.1]
GT2
  NXV61_04210 [UVR92242.1]
  NXV61_16440 [UVR89641.1]
  NXV61_08290 [UVR92973.1]
  NXV61_07840 [UVR92888.1]
  NXV61_04220 [UVR92244.1]
  NXV61_01390 [UVR91737.1]
  NXV61_24840 (fragment) [UVR91142.1]
  NXV61_00045 [UVR91502.1]
  NXV61_08000 [UVR92917.1]
  NXV61_16430 [UVR89639.1]
  NXV61_06510 [UVR92654.1]
  NXV61_15510 [UVR89478.1]
  NXV61_16470 [UVR89647.1]
  NXV61_16520 [UVR89655.1]
  NXV61_24825 [UVR91140.1]
  NXV61_04250 [UVR92250.1]
  NXV61_06530 [UVR92657.1]
  NXV61_21340 [UVR90515.1]
  NXV61_15910 [UVR89545.1]
  NXV61_15925 [UVR89548.1]
  NXV61_06610 [UVR92669.1]
  NXV61_20225 [UVR90314.1]
  NXV61_15480 [UVR89473.1]
  NXV61_04650 [UVR92321.1]
  NXV61_24835 (fragment) [UVR93888.1]
  NXV61_20185 (fragment) [UVR90306.1]
  NXV61_01410 [UVR91741.1]
  NXV61_16515 [UVR89654.1]
  NXV61_14845 [UVR89359.1]
  NXV61_06565 [UVR92663.1]
  NXV61_07995 [UVR92916.1]
  NXV61_25675 [UVR91289.1]
  NXV61_24465 [UVR91076.1]
  NXV61_21995 [UVR90634.1]
  NXV61_06515 [UVR92655.1]
  NXV61_15915 (fragment) [UVR89546.1]
  NXV61_12920 [UVR89019.1]
  NXV61_04180 [UVR92236.1]
  NXV61_06490 [UVR92651.1]
  NXV61_15485 [UVR89474.1]
  NXV61_20165 (fragment) [UVR90303.1]
  NXV61_21310 [UVR90510.1]
GT2+GTnc
  NXV61_06485 [UVR92650.1]
GT3
  NXV61_21045 [UVR90466.1]
GT4
  NXV61_24860 [UVR91146.1]
  NXV61_01375 [UVR91734.1]
  NXV61_01365 [UVR91733.1]
  NXV61_06505 [UVR92653.1]
  NXV61_22025 [UVR90639.1]
  NXV61_06495 [UVR92652.1]
  NXV61_04570 [UVR92307.1]
  NXV61_15950 (fragment) [UVR89553.1]
  NXV61_15490 [UVR89475.1]
  NXV61_04160 [UVR92233.1]
  NXV61_24475 [UVR91078.1]
  NXV61_16445 [UVR89642.1]
  NXV61_24830 [UVR91141.1]
  NXV61_24870 (fragment) [UVR91148.1]
  NXV61_14800 (fragment) [UVR89351.1]
  NXV61_11650 [UVR93574.1]
  NXV61_01355 [UVR91731.1]
  NXV61_21345 [UVR90516.1]
  NXV61_16450 [UVR89643.1]
  NXV61_04560 [UVR92305.1]
  NXV61_00030 [UVR91499.1]
  NXV61_24865 (fragment) [UVR91147.1]
  NXV61_01360 [UVR91732.1]
  NXV61_20190 (fragment) [UVR90307.1]
GT5
  NXV61_11665 (fragment) [UVR93576.1]
GT8
  NXV61_04205 [UVR92241.1]
  NXV61_01405 [UVR91740.1]
GT11
  NXV61_01395 [UVR91738.1]
GT14
  NXV61_04190 [UVR92238.1]
  NXV61_06555 [UVR92662.1]
  NXV61_04195 (fragment) [UVR92239.1]
GT19
  NXV61_10380 (LpxB) [UVR93347.1]
GT28
  NXV61_06920 (MurG) [UVR92723.1]
GT30
  NXV61_03155 [UVR92050.1]
GT32
  NXV61_08955 [UVR93097.1]
  NXV61_01400 [UVR91739.1]
  NXV61_04200 [UVR92240.1]
  NXV61_08950 [UVR93096.1]
GT51
  NXV61_14450 (PbpC) [UVR89287.1]
  NXV61_16365 (MtgA) [UVR89627.1]
  NXV61_19445 [UVR90180.1]
  NXV61_01690 [UVR91788.1]
GT101
  NXV61_16455 [UVR89644.1]
GT119
  NXV61_06925 [UVR92724.1]
  NXV61_09150 (RodA) [UVR93135.1]
GT121
  NXV61_19890 [UVR90254.1]
  NXV61_07335 [UVR92792.1]
  NXV61_07415 [UVR92807.1]
GT122
  NXV61_24480 (fragment) [UVR93885.1]
GT129
  NXV61_04175 [UVR92235.1]
  NXV61_21350 (fragment) [UVR90517.1]
GTnc
  NXV61_24895 [UVR91153.1]
  NXV61_23100 [UVR90835.1]
  NXV61_04165 [UVR92234.1]
  NXV61_06470 [UVR92647.1]
PL1
  NXV61_17550 [UVR89841.1]
  NXV61_10810 [UVR93425.1]
  NXV61_17750 [UVR89878.1]
  NXV61_10815 [UVR93426.1]
  NXV61_10830 [UVR93429.1]
PL8
  NXV61_06275 [UVR92615.1]
  NXV61_06405 [UVR92636.1]
PL9
  NXV61_11070 [UVR93470.1]
  NXV61_11135 [UVR93481.1]
PL10
  NXV61_00545 (PelA) [UVR91595.1]
PL11
  NXV61_10990 [UVR93455.1]
  NXV61_11095 [UVR93474.1]
PL12
  NXV61_13460 [UVR89119.1]
  NXV61_13435 [UVR89114.1]
PL13
  NXV61_13610 [UVR89146.1]
PL15
  NXV61_13415 [UVR89110.1]
PL27
  NXV61_14900 [UVR93831.1]
PL29
  NXV61_06295 [UVR92619.1]
PL33
  NXV61_04670 (fragment) [UVR92325.1]
  NXV61_12325 [UVR93696.1]
PL40
  NXV61_14145 [UVR89236.1]
PL42
  NXV61_08250 [UVR92965.1]
CE2
  NXV61_15765 [UVR89521.1]
CE4
  NXV61_05880 [UVR92541.1]
CE7
  NXV61_01830 [UVR91813.1]
CE8
  NXV61_10780 [UVR93419.1]
CE9
  NXV61_19785 (NagA) [UVR90239.1]
  NXV61_19790 (NagA) [UVR90240.1]
  NXV61_07640 (NagA) [UVR92849.1]
CE11
  NXV61_11245 [UVR93503.1]
CE12
  NXV61_10960 [UVR93451.1]
CE12+CE12
  NXV61_11085 [UVR93472.1]
CE12+CE8
  NXV61_10785 [UVR93420.1]
CE19
  NXV61_17580 [UVR89847.1]
CE20
  NXV61_25220 [UVR91211.1]
  NXV61_17725 [UVR89873.1]
  NXV61_05395 [UVR92456.1]
  NXV61_10070 [UVR93290.1]
  NXV61_15845 [UVR93838.1]
  NXV61_10175 [UVR93311.1]
  NXV61_07680 [UVR92857.1]
  NXV61_15755 [UVR89519.1]
  NXV61_05430 [UVR92463.1]
CEnc
  NXV61_07740 [UVR92868.1]
CBM6
  NXV61_14230 [UVR89247.1]
  NXV61_05450 [UVR92467.1]
CBM20+CBM20+GH77
  NXV61_00020 [UVR91497.1]
CBM32
  NXV61_10420 [UVR93354.1]
  NXV61_04780 [UVR92343.1]
  NXV61_14225 [UVR89246.1]
  NXV61_18220 [UVR89959.1]
  NXV61_00245 [UVR91536.1]
  NXV61_04785 [UVR92344.1]
  NXV61_00765 [UVR91629.1]
CBM50
  NXV61_17975 [UVR89914.1]
  NXV61_09665 [UVR93225.1]
CBM50+CBM50+CBM50
  NXV61_20360 [UVR90340.1]
CBM93+GH33
  NXV61_15835 [UVR89533.1]
CBMnc
  NXV61_11430 [UVR93536.1]
  NXV61_25200 [UVR91207.1]
  NXV61_11605 [UVR93565.1]
  NXV61_11435 [UVR93537.1]
  NXV61_11570 [UVR93559.1]
  NXV61_19855 [UVR90247.1]
  NXV61_11580 [UVR93561.1]
  NXV61_10140 [UVR93304.1]
  NXV61_04625 [UVR92317.1]
  NXV61_07380 [UVR92800.1]